Organism: Cucumis sativus
Source: MapMan bin assignment (MapMan store resource 536)

Subgroup 1 (4):
csav3_1g011030 csav3_3g005390 csav3_3g023140 csav3_6g049240

E1 (1):
csav3_6g015970

E2 (12):
csav3_4g008040, csav3_5g002660, csav3_3g031050, csav3_1g008320, csav3_4g005420, csav3_1g000230, csav3_3g008830, csav3_5g032430, csav3_3g015120, csav3_4g027690, csav3_1g001670, csav3_5g032450

E3 activities (213):
csav3_1g000970, csav3_1g001800, csav3_1g001880, csav3_1g002060, csav3_1g003640, csav3_1g003960, csav3_1g005520, csav3_1g006940, csav3_1g007470, csav3_1g008240, csav3_1g008330, csav3_1g008380, csav3_1g009260, csav3_1g012230, csav3_1g012850, csav3_1g013060, csav3_1g019500, csav3_1g029480, csav3_1g029490, csav3_1g032130, csav3_1g033060, csav3_1g034080, csav3_1g036140, csav3_1g036400, csav3_1g038740,
csav3_1g040790, csav3_1g042670, csav3_1g043840, csav3_1g043860, csav3_1g046510, csav3_1g046530, csav3_2g003050, csav3_2g005080, csav3_2g007900, csav3_2g007910, csav3_2g010130, csav3_2g010310, csav3_2g010640, csav3_2g010990, csav3_2g012750, csav3_2g012890, csav3_2g014360, csav3_2g014450, csav3_2g016050, csav3_2g016590, csav3_2g018140, csav3_2g025150, csav3_2g025400, csav3_2g025990, csav3_2g026530,
csav3_2g028400, csav3_2g029930, csav3_2g029950, csav3_2g030130, csav3_2g031390, csav3_2g031620, csav3_3g000540, csav3_3g001870, csav3_3g003540, csav3_3g004200, csav3_3g007480, csav3_3g008560, csav3_3g008780, csav3_3g009200, csav3_3g010160, csav3_3g010450, csav3_3g010590, csav3_3g012040, csav3_3g012200, csav3_3g013720, csav3_3g013920, csav3_3g014220, csav3_3g014860, csav3_3g017700, csav3_3g017780,
csav3_3g018440, csav3_3g019890, csav3_3g019900, csav3_3g021120, csav3_3g022510, csav3_3g030120, csav3_3g030130, csav3_3g030970, csav3_3g031070, csav3_3g032490, csav3_3g033840, csav3_3g034750, csav3_3g034950, csav3_3g035510, csav3_3g035730, csav3_3g035750, csav3_3g036630, csav3_3g038010, csav3_3g038130, csav3_3g038710, csav3_3g039810, csav3_3g040480, csav3_3g042930, csav3_3g046770, csav3_3g047110,
csav3_3g047780, csav3_3g048940, csav3_3g049040, csav3_3g049060, csav3_4g001190, csav3_4g005650, csav3_4g006580, csav3_4g007810, csav3_4g008450, csav3_4g009030, csav3_4g013480, csav3_4g017600, csav3_4g023460, csav3_4g023570, csav3_4g024180, csav3_4g024910, csav3_4g027070, csav3_4g027170, csav3_4g027440, csav3_4g029140, csav3_4g029180, csav3_4g032200, csav3_4g033350, csav3_4g033770, csav3_4g035200,
csav3_4g037520, csav3_5g001920, csav3_5g002600, csav3_5g005740, csav3_5g006070, csav3_5g008220, csav3_5g010310, csav3_5g013610, csav3_5g014460, csav3_5g014750, csav3_5g020690, csav3_5g024810, csav3_5g025490, csav3_5g026990, csav3_5g028180, csav3_5g028480, csav3_5g030420, csav3_5g030620, csav3_5g030640, csav3_5g030810, csav3_5g031630, csav3_5g031720, csav3_5g032680, csav3_5g032780, csav3_5g033570,
csav3_5g034480, csav3_5g036060, csav3_5g036660, csav3_5g037320, csav3_5g037460, csav3_5g038090, csav3_5g039460, csav3_5g040290, csav3_6g002290, csav3_6g003820, csav3_6g003900, csav3_6g004100, csav3_6g005650, csav3_6g005840, csav3_6g006500, csav3_6g007200, csav3_6g012970, csav3_6g013390, csav3_6g013770, csav3_6g013890, csav3_6g014350, csav3_6g015220, csav3_6g016680, csav3_6g016940, csav3_6g016960,
csav3_6g021310, csav3_6g021590, csav3_6g021600, csav3_6g022150, csav3_6g023850, csav3_6g031420, csav3_6g034230, csav3_6g036820, csav3_6g037650, csav3_6g038570, csav3_6g040090, csav3_6g041160, csav3_6g041270, csav3_6g041810, csav3_6g041880, csav3_6g042520, csav3_6g043740, csav3_6g043750, csav3_6g045190, csav3_6g045220, csav3_6g048090, csav3_6g048470, csav3_6g050040, csav3_6g050110, csav3_7g004390,
csav3_7g007060, csav3_7g022700, csav3_7g023870, csav3_7g023880, csav3_7g027200, csav3_7g028540, csav3_7g028740, csav3_7g030450, csav3_7g031110, csav3_7g031650, csav3_7g032060, csav3_7g033910, csav3_ung159170

Polyubiquitination (11):
csav3_1g000970, csav3_1g033990, csav3_3g037700, csav3_3g042930, csav3_5g026990, csav3_5g028100, csav3_5g030810, csav3_5g037040, csav3_6g013390, csav3_6g041270, csav3_6g048090

Regulatory (DA1) of receptor activity (4):
csav3_2g016950, csav3_2g028370, csav3_5g008440, csav3_6g042590

MapMan bin: Protein homeostasis > ubiquitin-proteasome system > ubiquitin-fold protein conjugation > ubiquitin conjugation (ubiquitylation)
Identifier: 19.2.2.1
Parent bin: Protein homeostasis > ubiquitin-proteasome system > ubiquitin-fold protein conjugation
Child terms with annotated genes: Protein homeostasis > ubiquitin-proteasome system > ubiquitin-fold protein conjugation > ubiquitin conjugation (ubiquitylation) > ubiquitin-fold protein (UBQ) (4); Protein homeostasis > ubiquitin-proteasome system > ubiquitin-fold protein conjugation > ubiquitin conjugation (ubiquitylation) > ubiquitin-activating E1 protein (UBA) (1); Protein homeostasis > ubiquitin-proteasome system > ubiquitin-fold protein conjugation > ubiquitin conjugation (ubiquitylation) > ubiquitin-conjugating E2 protein (UBC) (12); Protein homeostasis > ubiquitin-proteasome system > ubiquitin-fold protein conjugation > ubiquitin conjugation (ubiquitylation) > ubiquitin-ligase E3 activities (213); Protein homeostasis > ubiquitin-proteasome system > ubiquitin-fold protein conjugation > ubiquitin conjugation (ubiquitylation) > polyubiquitination (11); Protein homeostasis > ubiquitin-proteasome system > ubiquitin-fold protein conjugation > ubiquitin conjugation (ubiquitylation) > regulatory protein (DA1) of ubiquitin receptor activity (4)
